Organism: Marinomonas rhizomae. Proteins placed by automatic annotation (unreviewed entries).

Sub-pathway: IMP from inosine
Step 1 of 1: inosine kinase (EC 2.7.1.73). Genes: gsk (DFP80_106197, A0A366J971)
  inosine + ATP = IMP + ADP + H(+) [RHEA:21140]
  guanosine + ATP = GMP + ADP + H(+) [RHEA:27710]

Pathway: IMP biosynthesis via salvage pathway (purine metabolism) in Marinomonas rhizomae.
